Pathway: D-Amino acid metabolism - Xanthomonas fragariae
KEGG pathway xfr00470
Organism: Xanthomonas fragariae (Prokaryotes > Bacteria > other Gammaproteobacteria > Xanthomonas)
Genes are placed on KEGG's reference pathway by orthology. The organism may not use every step.
Class: Metabolism > Metabolism of other amino acids

Hydroxyproline degradation, trans-4-hydroxy-L-proline => 2-oxoglutarate (module M00948, complete in this genome)
1) Hydroxyproline <=> cis-4-Hydroxy-D-proline (R03296, EC 5.1.1.8). Catalysed by 4-hydroxyproline epimerase: BER92_06200.
2) cis-4-Hydroxy-D-proline => 1-Pyrroline-4-hydroxy-2-carboxylate. cis-4-Hydroxy-D-proline + Acceptor <=> 1-Pyrroline-4-hydroxy-2-carboxylate + Reduced acceptor (R11428, EC 1.5.99.-). Catalysed by D-hydroxyproline dehydrogenase subunit beta: BER92_06205; D-hydroxyproline dehydrogenase subunit alpha: BER92_06215; D-hydroxyproline dehydrogenase subunit gamma: BER92_06210.
3) 1-Pyrroline-4-hydroxy-2-carboxylate => 2,5-Dioxopentanoate. 1-Pyrroline-4-hydroxy-2-carboxylate + H2O <=> 2,5-Dioxopentanoate + Ammonia (R02280, EC 3.5.4.22). Catalysed by 1-pyrroline-4-hydroxy-2-carboxylate deaminase: BER92_06220.
4) 2,5-Dioxopentanoate => 2-Oxoglutarate. 2,5-Dioxopentanoate + NADP+ + H2O <=> 2-Oxoglutarate + NADPH + H+ (R00264, EC 1.2.1.26). Catalysed by 2,5-dioxopentanoate dehydrogenase: BER92_06225.

Further reactions
  L-Alanine <=> D-Alanine (R00401, EC 5.1.1.1). Catalysed by alanine racemase: BER92_16075.
  D-Alanine => D-Alanyl-D-alanine. ATP + 2 D-Alanine <=> ADP + Orthophosphate + D-Alanyl-D-alanine (R01150, EC 6.3.2.4). Catalysed by D-alanine-D-alanine ligase: BER92_03785.
  N-Acetyl-D-glutamate <=> N-Acetyl-L-glutamate (R13097, EC 5.1.1.25). Catalysed by L-Ala-D/L-Glu epimerase / N-acetyl-D-glutamate racemase: BER92_18180.
  D-Phenylalanine => Phenylpyruvate. D-Phenylalanine + H2O + Quinone <=> Phenylpyruvate + Ammonia + Hydroquinone (R01374, EC 1.4.5.1). Catalysed by D-amino-acid dehydrogenase: BER92_12435, BER92_16080.
  LL-2,6-Diaminoheptanedioate <=> meso-2,6-Diaminoheptanedioate (R02735, EC 5.1.1.7). Catalysed by diaminopimelate epimerase: BER92_02670.
  meso-2,6-Diaminoheptanedioate => L-Lysine. meso-2,6-Diaminoheptanedioate <=> L-Lysine + CO2 (R00451, EC 4.1.1.20). Catalysed by bifunctional diaminopimelate decarboxylase / aspartate kinase: BER92_13390.

Modules complete in this genome
  Hydroxyproline degradation, trans-4-hydroxy-L-proline => 2-oxoglutarate (M00948)
